A KEGG organism pathway
Organism: Campylobacter peloridis (Prokaryotes > Bacteria > Campylobacterota > Campylobacter)
Genes are placed on KEGG's reference pathway by orthology. The organism may not use every step.

[Reaction sequence 1]
1) L-Serine <=> O-Acetyl-L-serine. L-Serine + Acetyl-CoA <=> O-Acetyl-L-serine + CoA (R00586, EC 2.3.1.30). Catalysed by serine O-acetyltransferase: cysE (CPEL_0819).
2) O-Acetyl-L-serine + Hydrogen sulfide => L-Cysteine. O-Acetyl-L-serine + Hydrogen sulfide <=> L-Cysteine + Acetate (R00897, EC 2.5.1.47). Catalysed by cysteine synthase: cysK (CPEL_1340).

[Reaction sequence 2 (genes listed for only part of it)]
1) L-Aspartate => 4-Phospho-L-aspartate. ATP + L-Aspartate <=> ADP + 4-Phospho-L-aspartate (R00480, EC 2.7.2.4). Catalysed by aspartate kinase: lysC (CPEL_0737).
2) 4-Phospho-L-aspartate => L-Aspartate 4-semialdehyde. L-Aspartate 4-semialdehyde + Orthophosphate + NADP+ <=> 4-Phospho-L-aspartate + NADPH + H+ (R02291, EC 1.2.1.11). Catalysed by aspartate-semialdehyde dehydrogenase: asd (CPEL_0481).
3) L-Aspartate 4-semialdehyde <=> L-Homoserine. L-Homoserine + NAD+ <=> L-Aspartate 4-semialdehyde + NADH + H+ (R01773, EC 1.1.1.3). Catalysed by homoserine dehydrogenase: hom (CPEL_1517). Alternatively: L-Homoserine + NADP+ <=> L-Aspartate 4-semialdehyde + NADPH + H+ (R01775, EC 1.1.1.3). Catalysed by homoserine dehydrogenase: hom.
4) L-Homoserine <=> O-Succinyl-L-homoserine. Reaction R01777. No gene is listed for this step.
5) O-Succinyl-L-homoserine => L-Cystathionine. Reaction R03260. No gene is listed for this step.
6) From the product of step 3: L-Homoserine => O-Phospho-L-homoserine. ATP + L-Homoserine <=> ADP + O-Phospho-L-homoserine (R01771, EC 2.7.1.39). Catalysed by homoserine kinase: thrB (CPEL_0222).
7) O-Phospho-L-homoserine => L-Cystathionine. Reaction R13363. No gene is listed for this step.
8) L-Cystathionine => L-Homocysteine. L-Cystathionine + H2O <=> L-Homocysteine + Ammonia + Pyruvate (R01286, EC 4.4.1.13). Catalysed by cysteine-S-conjugate beta-lyase: metC (CPEL_0292).
9) L-Homocysteine => L-Methionine. Reaction R00946 or R04405. No gene is listed for this step.

[Further reactions]
- L-Methionine => S-Adenosyl-L-methionine. Orthophosphate + Diphosphate + S-Adenosyl-L-methionine <=> ATP + L-Methionine + H2O (R00177, EC 2.5.1.6). Catalysed by S-adenosylmethionine synthetase: metK (CPEL_1155).
- 5'-Methylthioadenosine => 5-Methylthio-D-ribose. 5'-Methylthioadenosine + H2O <=> Adenine + 5-Methylthio-D-ribose (R01401, EC 3.2.2.9). Catalysed by adenosylhomocysteine/aminodeoxyfutalosine nucleosidase: pfs (CPEL_0207).
- 5'-Methylthioadenosine => S-Methyl-5-thio-D-ribose 1-phosphate. 5'-Methylthioadenosine + Orthophosphate <=> Adenine + S-Methyl-5-thio-D-ribose 1-phosphate (R01402, EC 2.4.2.28). Catalysed by purine-nucleoside/S-methyl-5'-thioadenosine phosphorylase / adenosine deaminase: CPEL_1205.
- S-Adenosyl-L-homocysteine => S-Ribosyl-L-homocysteine. S-Adenosyl-L-homocysteine + H2O <=> S-Ribosyl-L-homocysteine + Adenine (R00194, EC 3.2.2.9). Catalysed by adenosylhomocysteine/aminodeoxyfutalosine nucleosidase: pfs.
- 2-Oxobutanoate <=> (S)-2-Aminobutanoate. (S)-2-Aminobutanoate + 2-Oxoglutarate <=> 2-Oxobutanoate + L-Glutamate (R10991, EC 2.6.1.42). Catalysed by branched-chain amino acid aminotransferase: ilvE (CPEL_1507).
- L-Cysteine <=> Pyruvate. L-Cysteine + H2O <=> Hydrogen sulfide + Pyruvate + Ammonia (R00782, EC 4.4.1.13). Catalysed by cysteine-S-conjugate beta-lyase: metC.
- 3-Sulfino-L-alanine => 3-Sulfinylpyruvate. 3-Sulfino-L-alanine + 2-Oxoglutarate <=> 3-Sulfinylpyruvate + L-Glutamate (R02619, EC 2.6.1.1). Catalysed by aspartate aminotransferase: aspB (CPEL_0538).
- L-Cysteine <=> Mercaptopyruvate. L-Cysteine + 2-Oxoglutarate <=> Mercaptopyruvate + Glutamate (R00896, EC 2.6.1.1). Catalysed by aspartate aminotransferase: aspB.
- L-Cysteate <=> 3-Sulfopyruvate. L-Cysteate + 2-Oxoglutarate <=> 3-Sulfopyruvate + L-Glutamate (R02433, EC 2.6.1.1). Catalysed by aspartate aminotransferase: aspB.
- L-Cystine => Thiocysteine. L-Cystine + H2O <=> Pyruvate + Ammonia + Thiocysteine (R02408, EC 4.4.1.13). Catalysed by cysteine-S-conjugate beta-lyase: metC.
- L-Serine => Dehydroalanine. L-Serine <=> Dehydroalanine + H2O (R00590, EC 4.3.1.17). Catalysed by L-serine dehydratase: sdaA (CPEL_0087).
- O-Phospho-L-serine <=> 3-Phosphonooxypyruvate. O-Phospho-L-serine + 2-Oxoglutarate <=> 3-Phosphonooxypyruvate + L-Glutamate (R04173, EC 2.6.1.52). Catalysed by phosphoserine aminotransferase: serC (CPEL_1453).
- 3-Phosphonooxypyruvate <=> 3-Phospho-D-glycerate. 3-Phospho-D-glycerate + NAD+ <=> 3-Phosphonooxypyruvate + NADH + H+ (R01513, EC 1.1.1.95). Catalysed by D-3-phosphoglycerate dehydrogenase / 2-oxoglutarate reductase: serA (CPEL_1303).
- O-Phospho-L-serine => L-Cysteine. O-Phospho-L-serine + Hydrogen sulfide <=> L-Cysteine + Orthophosphate (R07274, EC 2.5.1.47). Catalysed by cysteine synthase: cysK.
- (2R)-3-Sulfolactate <=> 3-Sulfopyruvate. (2R)-3-Sulfolactate + NAD+ <=> 3-Sulfopyruvate + NADH + H+ (R07136, EC 1.1.1.37). Catalysed by malate dehydrogenase: mdh (CPEL_0885).

The pathway described above: Cysteine and methionine metabolism - Campylobacter peloridis
KEGG pathway cpel00270
Class: Metabolism > Amino acid metabolism

[Modules complete in this genome]
- Cysteine biosynthesis, serine => cysteine (M00021)
